Organism: Olea europaea var. sylvestris
Source: Oeuropaea_sylvestrisCyc enzyme list, placed on PMN pathways by enzyme name (computationally predicted pathway/genome database)

Reactions in order:
1. H+ + 2 pyruvate => (S)-2-acetolactate + CO2 (EC 2.2.1.6)
   enzyme: acetolactate synthase, encoded by Oeu034725.1, Oeu018541.1, Oeu050308.1, Oeu005003.1
2. (S)-2-acetolactate + NADPH + H+ => (2R)-2,3-dihydroxy-3-methylbutanoate + NADP+ (EC 1.1.1.86)
   enzyme: (2R)-2,3-dihydroxy-3-methylbutanoate:NADP+ oxidoreductase (isomerizing), encoded by Oeu018757.1, Oeu032706.1, Oeu054933.1, Oeu006034.2
3. (2R)-2,3-dihydroxy-3-methylbutanoate => 3-methyl-2-oxobutanoate + H2O (EC 4.2.1.9)
   enzyme: 2,3-dihydroxy-isovalerate dehydratase, encoded by Oeu006718.2, Oeu022336.1, Oeu022341.1
4. L-glutamate + 3-methyl-2-oxobutanoate <=> L-valine + 2-oxoglutarate (EC 2.6.1.42)
   no enzyme is linked to this step in the database
5. L-threonine => (Z)-2-aminobutenoate + H2O
   enzyme: threonine deaminase, encoded by Oeu031870.1, Oeu041499.1, Oeu040559.1, Oeu045249.1
6. (Z)-2-aminobutenoate => 2-iminobutanoate (spontaneous)
7. 2-iminobutanoate + H2O => 2-oxobutanoate + ammonium (EC 3.5.99.10; spontaneous)
   follows step 5
8. H+ + pyruvate + 2-oxobutanoate => (S)-2-aceto-2-hydroxybutanoate + CO2 (EC 2.2.1.6)
   no enzyme is linked to this step in the database
   follows step 5
9. H+ + (S)-2-aceto-2-hydroxybutanoate + NADPH => (R)-2,3-dihydroxy-3-methylpentanoate + NADP+ (EC 1.1.1.86)
   no enzyme is linked to this step in the database
10. (R)-2,3-dihydroxy-3-methylpentanoate => (3S)-3-methyl-2-oxopentanoate + H2O (EC 4.2.1.9)
   no enzyme is linked to this step in the database
11. L-glutamate + (3S)-3-methyl-2-oxopentanoate => L-isoleucine + 2-oxoglutarate (EC 2.6.1.42)
   no enzyme is linked to this step in the database

Genes (15): Oeu034725.1, Oeu018541.1, Oeu050308.1, Oeu005003.1, Oeu018757.1, Oeu032706.1, Oeu054933.1, Oeu006034.2, Oeu006718.2, Oeu022336.1, Oeu022341.1, Oeu031870.1, Oeu041499.1, Oeu040559.1, Oeu045249.1

This is the pathway superpathway of isoleucine and valine biosynthesis

Identifier: ILE-VAL-PWY
Pathway class: Amino acid families
Sub-pathways: L-isoleucine biosynthesis I (from threonine); L-valine biosynthesis
Evidence in the reference record: computational
